Selenocysteinyl-tRNA(Sec) biosynthesis in Klenkia soli

Class: Aminoacyl-tRNA biosynthesis. Proteins placed by automatic annotation (unreviewed entries).

Sub-pathway: L-seryl-tRNA(Sec) from L-serine and tRNA(Sec)
Step 1 of 1: serine--tRNA ligase (EC 6.1.1.11). Genes: serS (SAMN05660199_02997, A0A1H0P7G6)
  tRNA(Sec) + L-serine + ATP = L-seryl-tRNA(Sec) + AMP + diphosphate + H(+) [RHEA:42580]
  tRNA(Ser) + L-serine + ATP = L-seryl-tRNA(Ser) + AMP + diphosphate + H(+) [RHEA:12292]

Sub-pathway: selenocysteinyl-tRNA(Sec) from L-seryl-tRNA(Sec) (bacterial route)
Step 1 of 1: L-seryl-tRNA(Sec) selenium transferase (EC 2.9.1.1). Genes: selA (SAMN05660199_02226, A0A1H0KSK3)
  L-seryl-tRNA(Sec) + selenophosphate + H(+) = L-selenocysteinyl-tRNA(Sec) + phosphate [RHEA:22728]
